IMP biosynthesis via salvage pathway in Neolamprologus brichardi

Class: Purine metabolism. Proteins placed by automatic annotation (unreviewed entries).

Sub-pathway: IMP from AMP
Step 1 of 1: AMP deaminase (EC 3.5.4.6). Genes: ENSNBRG00000005371.1 (A0A3Q4GE48), ENSNBRG00000015180.1 (A0A3Q4H9T7), ENSNBRG00000011897.1 (A0A3Q4HEY2), ENSNBRG00000020746.1 (A0A3Q4I9M2)
  AMP + H2O + H(+) = IMP + NH4(+) [RHEA:14777]

Sub-pathway: IMP from hypoxanthine
Step 1 of 1: hypoxanthine phosphoribosyltransferase (EC 2.4.2.8). Genes: ENSNBRG00000004783.1 (A0A3Q4GBH9)
  IMP + diphosphate = hypoxanthine + 5-phospho-alpha-D-ribose 1-diphosphate [RHEA:17973]
Step 1 of 1: hypoxanthine phosphoribosyltransferase (EC 2.4.2.8). Genes: ENSNBRG00000020980.1 (A0A3Q4I1D8)
  IMP + diphosphate = hypoxanthine + 5-phospho-alpha-D-ribose 1-diphosphate [RHEA:17973]
  GMP + diphosphate = guanine + 5-phospho-alpha-D-ribose 1-diphosphate [RHEA:25424]
Step 1 of 1: hypoxanthine phosphoribosyltransferase (EC 2.4.2.8). Genes: ENSNBRG00000001939.1 (A0A3Q4G2J8)
  GMP + diphosphate = guanine + 5-phospho-alpha-D-ribose 1-diphosphate [RHEA:25424]
  IMP + diphosphate = hypoxanthine + 5-phospho-alpha-D-ribose 1-diphosphate [RHEA:17973]
